Organism: Triticum dicoccoides
Source: MapMan bin assignment (PLAZA 5.0)

Genes assigned to this bin (6):
LOC119354815 LOC119308112 LOC119363530 LOC119295382 LOC119286392 LOC119302297

MapMan bin: Cytoskeleton organisation > microtubular network > microtubule dynamics > cortical microtubule organisation > Exocyst complex recruiting factor (VETH)
Identifier: 20.1.5.4.1
Parent bin: Cytoskeleton organisation > microtubular network > microtubule dynamics > cortical microtubule organisation
